One subsystem of EMBL GEMs Pseudodonghicola xiamenensis DSM 18339, a genome-scale metabolic model of Pseudodonghicola xiamenensis DSM 18339: 13 reactions and 20 genes.
The model file names no subsystems; reactions are grouped by the subsystem or pathway that their identifiers have in BiGG, VMH, KEGG or MetaCyc, so a group may be only a fragment of its pathway.

1. Alcohol dehydrogenase (ethanol, NADP), EC 1.1.1.1, 1.1.1.184, 1.1.1.2
   Ethanol + NADP+ <-> Acetaldehyde + H+ + NADPH  (cytosol)
   Genes: WP_028095703.1 or WP_035366827.1 or WP_051312689.1

2. Enolase, EC 4.2.1.11
   D-Glycerate 2-phosphate <-> H2O + Phosphoenolpyruvate  (cytosol)
   Genes: WP_028092067.1

3. Pyruvate kinase, EC 2.7.1.40
   ADP + H+ + Phosphoenolpyruvate -> ATP + Pyruvate  (cytosol)
   Genes: WP_028091988.1 or WP_028094768.1

4. Fructose-bisphosphate aldolase, EC 4.1.2.13
   D-Fructose 1,6-bisphosphate <-> Dihydroxyacetone phosphate + Glyceraldehyde 3-phosphate  (cytosol)
   Genes: WP_028093063.1

5. Triose-phosphate isomerase, EC 5.3.1.1
   Dihydroxyacetone phosphate <-> Glyceraldehyde 3-phosphate  (cytosol)
   Genes: WP_028092993.1 or WP_028093064.1

6. Glyceraldehyde-3-phosphate dehydrogenase, EC 1.2.1.59
   Glyceraldehyde 3-phosphate + NAD+ + Phosphate <-> 3-Phospho-D-glyceroyl phosphate + H+ + NADH  (cytosol)
   Genes: WP_028093094.1 or WP_028095648.1

7. Glyceraldehyde-3-phosphate dehydrogenase (NAD(P)+) (phosphorylating), EC 1.2.1.59
   3-Phospho-D-glyceroyl phosphate + H+ + NADPH -> Glyceraldehyde 3-phosphate + NADP+ + Phosphate  (cytosol)
   Genes: WP_028093094.1

8. Phosphoglycerate kinase, EC 2.7.2.3
   3-Phospho-D-glycerate + ATP <-> 3-Phospho-D-glyceroyl phosphate + ADP  (cytosol)
   Genes: WP_028093064.1

9. Fructose-bisphosphatase, EC 3.1.3.11
   D-Fructose 1,6-bisphosphate + H2O -> D-Fructose 6-phosphate + Phosphate  (cytosol)
   Genes: WP_028093613.1 or WP_084436977.1

10. Glucose-6-phosphate isomerase, EC 5.3.1.9
   D-Glucose 6-phosphate <-> D-Fructose 6-phosphate  (cytosol)
   Genes: WP_084437076.1

11. Hexokinase (D-glucose:ATP), EC 2.7.1.2
   ATP + D-Glucose -> ADP + D-Glucose 6-phosphate + H+  (cytosol)
   Genes: WP_035367232.1

12. PEPCK re, EC 4.1.1.32
   GTP + Oxaloacetate -> CO2 + GDP + Phosphoenolpyruvate  (cytosol)
   Genes: WP_028094808.1

13. Phosphoglycerate mutase, EC 5.4.2.12
   D-Glycerate 2-phosphate <-> 3-Phospho-D-glycerate  (cytosol)
   Genes: WP_028092435.1 or WP_028093364.1 or WP_028093821.1 or WP_028095300.1

Subsystem: Glycolysis / Gluconeogenesis